Organism: Methanobacterium formicicum DSM 3637. Proteins placed by automatic annotation (unreviewed entries).

Other members. Genes: upp (A994_06430, K2RBK5)

Pathway: UMP biosynthesis via salvage pathway (pyrimidine metabolism) in Methanobacterium formicicum DSM 3637.
